Amino sugar and nucleotide sugar metabolism - Kosakonia radicincitans
KEGG pathway krd00520
Organism: Kosakonia radicincitans (Prokaryotes > Bacteria > Enterobacteria > Kosakonia)
Projected from a reference pathway through KEGG orthologs, so not all of it need apply to this organism.
Class: Metabolism > Carbohydrate metabolism

UDP-MurNAc biosynthesis, Fru-6P => UDP-MurNAc (module M00995, complete in this genome):
Step 1: D-Fructose 6-phosphate => D-Glucosamine 6-phosphate. L-Glutamine + D-Fructose 6-phosphate <=> L-Glutamate + D-Glucosamine 6-phosphate (R00768, EC 2.6.1.16). Catalysed by glutamine---fructose-6-phosphate transaminase (isomerizing): A3780_24750.
Step 2: D-Glucosamine 6-phosphate <=> alpha-D-Glucosamine 1-phosphate. alpha-D-Glucosamine 1-phosphate <=> D-Glucosamine 6-phosphate (R02060, EC 5.4.2.10). Catalysed by phosphoglucosamine mutase: glmM (A3780_22025).
Step 3: alpha-D-Glucosamine 1-phosphate => N-Acetyl-alpha-D-glucosamine 1-phosphate. Acetyl-CoA + alpha-D-Glucosamine 1-phosphate <=> CoA + N-Acetyl-alpha-D-glucosamine 1-phosphate (R05332, EC 2.3.1.157). Catalysed by bifunctional UDP-N-acetylglucosamine pyrophosphorylase / glucosamine-1-phosphate N-acetyltransferase: glmU (A3780_24755).
Step 4: N-Acetyl-alpha-D-glucosamine 1-phosphate => UDP-N-acetyl-alpha-D-glucosamine. UTP + N-Acetyl-alpha-D-glucosamine 1-phosphate <=> Diphosphate + UDP-N-acetyl-alpha-D-glucosamine (R00416, EC 2.7.7.23). Catalysed by bifunctional UDP-N-acetylglucosamine pyrophosphorylase / glucosamine-1-phosphate N-acetyltransferase: glmU.
Step 5: UDP-N-acetyl-alpha-D-glucosamine => UDP-N-acetyl-3-(1-carboxyvinyl)-D-glucosamine. Phosphoenolpyruvate + UDP-N-acetyl-alpha-D-glucosamine <=> UDP-N-acetyl-3-(1-carboxyvinyl)-D-glucosamine + Orthophosphate (R00660, EC 2.5.1.7). Catalysed by UDP-N-acetylglucosamine 1-carboxyvinyltransferase: A3780_22090.
Step 6: UDP-N-acetyl-3-(1-carboxyvinyl)-D-glucosamine => UDP-N-acetylmuramate. UDP-N-acetylmuramate + NAD+ <=> UDP-N-acetyl-3-(1-carboxyvinyl)-D-glucosamine + NADH + H+ (R03191, EC 1.3.1.98). Catalysed by UDP-N-acetylmuramate dehydrogenase: murB (A3780_25860). Alternatively: UDP-N-acetylmuramate + NADP+ <=> UDP-N-acetyl-3-(1-carboxyvinyl)-D-glucosamine + NADPH + H+ (R03192, EC 1.3.1.98). Catalysed by UDP-N-acetylmuramate dehydrogenase: murB.

UDP-Glc biosynthesis, Glc => UDP-Glc (module M00549, complete in this genome):
Step 1: alpha-D-Glucose => alpha-D-Glucose 6-phosphate. ATP + alpha-D-Glucose <=> ADP + alpha-D-Glucose 6-phosphate (R01786, EC 2.7.1.2). Catalysed by glucokinase: glk (A3780_16350).
Step 2: alpha-D-Glucose 6-phosphate <=> D-Glucose 1-phosphate. D-Glucose 1-phosphate <=> alpha-D-Glucose 6-phosphate (R00959, EC 5.4.2.2). Catalysed by phosphoglucomutase: A3780_06575.
Step 3: D-Glucose 1-phosphate <=> UDP-glucose. UTP + D-Glucose 1-phosphate <=> Diphosphate + UDP-glucose (R00289, EC 2.7.7.9). Catalysed by UTP--glucose-1-phosphate uridylyltransferase: A3780_12390, A3780_14990, A3780_19660.

GDP-Man biosynthesis, Fru-6P => GDP-Man (module M01000, complete in this genome):
Step 1: D-Fructose 6-phosphate <=> D-Mannose 6-phosphate. D-Mannose 6-phosphate <=> D-Fructose 6-phosphate (R00772, EC 5.3.1.8). Catalysed by mannose-6-phosphate isomerase: A3780_09965.
Step 2: D-Mannose 6-phosphate <=> D-Mannose 1-phosphate (R01818, EC 5.4.2.8). Catalysed by phosphomannomutase: A3780_15020.
Step 3: D-Mannose 1-phosphate <=> GDP-mannose. GTP + D-Mannose 1-phosphate <=> Diphosphate + GDP-mannose (R00885, EC 2.7.7.13). Catalysed by mannose-1-phosphate guanylyltransferase: cpsB (A3780_15025).

UDP-Gal biosynthesis, Gal => UDP-Gal (module M00554, complete in this genome):
Step 1: alpha-D-Galactose => alpha-D-Galactose 1-phosphate. ATP + alpha-D-Galactose <=> ADP + alpha-D-Galactose 1-phosphate (R01092, EC 2.7.1.6). Catalysed by galactokinase: A3780_06820.
Step 2: alpha-D-Galactose 1-phosphate <=> UDP-alpha-D-galactose. UDP-glucose + alpha-D-Galactose 1-phosphate <=> D-Glucose 1-phosphate + UDP-alpha-D-galactose (R00955, EC 2.7.7.12). Catalysed by UDPglucose--hexose-1-phosphate uridylyltransferase: A3780_06825.

UDP-GlcA/GalA biosynthesis, UDP-Glc => UDP-GlcA => UDP-GalA (module M00999, complete in this genome):
Step 1: UDP-glucose => UDP-glucuronate. UDP-glucose + H2O + 2 NAD+ <=> UDP-glucuronate + 2 NADH + 2 H+ (R00286, EC 1.1.1.22). Catalysed by UDPglucose 6-dehydrogenase: A3780_14900.
Step 2: UDP-glucuronate <=> UDP-D-galacturonate (R01385, EC 5.1.3.6). Catalysed by UDP-glucuronate 4-epimerase: A3780_14895.

Further reactions:
* 1,6-Anhydro-N-acetyl-beta-muramate => N-Acetylmuramic acid 6-phosphate. ATP + 1,6-Anhydro-N-acetyl-beta-muramate + H2O <=> ADP + N-Acetylmuramic acid 6-phosphate (R12755, EC 2.7.1.170). Catalysed by anhydro-N-acetylmuramic acid kinase: anmK (A3780_09830).
* N-Acetyl-D-glucosamine => N-Acetyl-D-glucosamine 6-phosphate. ATP + N-Acetyl-D-glucosamine <=> ADP + N-Acetyl-D-glucosamine 6-phosphate (R01201, EC 2.7.1.59). Catalysed by N-acetylglucosamine kinase: A3780_08925.
* UDP-glucose <=> UDP-alpha-D-galactose (R00291, EC 5.1.3.2). Catalysed by UDP-glucose 4-epimerase: A3780_06830.
* D-Glucosamine 6-phosphate => D-Fructose 6-phosphate. D-Glucosamine 6-phosphate + H2O <=> D-Fructose 6-phosphate + Ammonia (R00765, EC 3.5.99.6). Catalysed by glucosamine-6-phosphate deaminase: nagB (A3780_06525).
* UDP-N-acetyl-alpha-D-glucosamine <=> UDP-N-acetyl-D-mannosamine (R00420, EC 5.1.3.14). Catalysed by UDP-N-acetylglucosamine 2-epimerase (non-hydrolysing): A3780_25530.
* Chitin => N-Acetyl-D-glucosamine. Chitin + H2O <=> N-Acetyl-D-glucosamine + Chitin (R01206, EC 3.2.1.14). Catalysed by chitinase: A3780_00120.
* N-Acetyl-D-glucosamine 6-phosphate => D-Glucosamine 6-phosphate. N-Acetyl-D-glucosamine 6-phosphate + H2O <=> D-Glucosamine 6-phosphate + Acetate (R02059, EC 3.5.1.25). Catalysed by N-acetylglucosamine-6-phosphate deacetylase: nagA (A3780_06520).
* N-Acetyl-D-glucosamine => N-Acetyl-D-glucosamine 6-phosphate. Protein N(pi)-phospho-L-histidine + N-Acetyl-D-glucosamine <=> Protein histidine + N-Acetyl-D-glucosamine 6-phosphate (R05199, EC 2.7.1.193). Catalysed by sugar PTS system EIIA component: A3780_16760; N-acetylglucosamine PTS system EIICBA or EIICB component: A3780_06530.
* D-Glucosamine => D-Glucosamine 6-phosphate. ATP + D-Glucosamine <=> ADP + D-Glucosamine 6-phosphate (R01961, EC 2.7.1.8). Catalysed by glucosamine kinase: A3780_03730.
* Chitin => Chitobiose. Chitin + H2O <=> Chitobiose + Chitin (R02334, EC 3.2.1.14). Catalysed by chitinase: A3780_00120.
* Chitobiose => N-Acetyl-D-glucosamine. Chitobiose + H2O <=> 2 N-Acetyl-D-glucosamine (R00022, EC 3.2.1.52). Catalysed by beta-N-acetylhexosaminidase: A3780_08865; hexosaminidase: A3780_06545.
* N-Acetylmuramic acid 6-phosphate <=> N-Acetyl-D-glucosamine 6-phosphate. (R)-Lactate + N-Acetyl-D-glucosamine 6-phosphate <=> N-Acetylmuramic acid 6-phosphate + H2O (R08555, EC 4.2.1.126). Catalysed by N-acetylmuramic acid 6-phosphate etherase: murQ (A3780_01965), A3780_13180.
* N-Acetylmuramate => N-Acetylmuramic acid 6-phosphate. N-Acetylmuramate + Protein N(pi)-phospho-L-histidine <=> N-Acetylmuramic acid 6-phosphate + Protein histidine (R08559, EC 2.7.1.192). Catalysed by sugar PTS system EIIA component: A3780_16760; N-acetylmuramic acid PTS system EIICB component: murP (A3780_01960).
* alpha-D-Glucose 6-phosphate <=> beta-D-Fructose 6-phosphate (R02740, EC 5.3.1.9). Catalysed by glucose-6-phosphate isomerase: pgi (A3780_26140).
* alpha-D-Glucose 6-phosphate <=> D-Fructose 6-phosphate (R13199, EC 5.3.1.9). Catalysed by glucose-6-phosphate isomerase: pgi.
* D-Glucose 1-phosphate <=> ADP-glucose. ATP + D-Glucose 1-phosphate <=> Diphosphate + ADP-glucose (R00948, EC 2.7.7.27). Catalysed by glucose-1-phosphate adenylyltransferase: glgC (A3780_23095).
* D-Glucose 1-phosphate <=> CDP-glucose. CTP + D-Glucose 1-phosphate <=> Diphosphate + CDP-glucose (R00956, EC 2.7.7.33). Catalysed by glucose-1-phosphate cytidylyltransferase: A3780_14960.
* D-Glucose 1-phosphate => dTDP-glucose. dTTP + D-Glucose 1-phosphate <=> Diphosphate + dTDP-glucose (R02328, EC 2.7.7.24). Catalysed by glucose-1-phosphate thymidylyltransferase: A3780_14975.
* D-Mannose => D-Mannose 6-phosphate. Protein N(pi)-phospho-L-histidine + D-Mannose <=> Protein histidine + D-Mannose 6-phosphate (R02630, EC 2.7.1.191). Catalysed by mannose PTS system EIIAB component: A3780_13540; mannose PTS system EIIC component: A3780_13545; mannose PTS system EIID component: A3780_13550.
* D-Fructose => D-Fructose 6-phosphate. ATP + D-Fructose <=> ADP + D-Fructose 6-phosphate (R00760, EC 2.7.1.4). Catalysed by fructokinase: A3780_04250, A3780_18255, A3780_18505.
* D-Glucose => alpha-D-Glucose 6-phosphate. Protein N(pi)-phospho-L-histidine + D-Glucose <=> Protein histidine + alpha-D-Glucose 6-phosphate (R02738, EC 2.7.1.199). Catalysed by sugar PTS system EIIA component: A3780_16760; glucose PTS system EIICB or EIICBA component: A3780_08835; maltose/glucose PTS system EIICB component: A3780_09935, A3780_17165; glucose PTS system EIICBA or EIICB component: A3780_05245.

Compounds on the reference map, across all species:
UDP-glucose; D-Glucose; UDP-N-acetyl-alpha-D-glucosamine; UDP-alpha-D-galactose; D-Fructose 6-phosphate; D-Fructose; GDP-mannose; D-Glucose 1-phosphate; CMP-N-acetylneuraminate; N-Acetyl-D-glucosamine; D-Mannose; UDP-glucuronate; D-Xylose; UDP-D-xylose; D-Glucuronate; UDP-N-acetyl-D-galactosamine; D-Arabinose; L-Arabinose; alpha-D-Glucose; N-Acetylneuraminate; D-Mannose 6-phosphate; GDP-L-fucose; D-Glucosamine; D-Galacturonate; D-Glucosamine 6-phosphate; N-Acetyl-D-glucosamine 6-phosphate; GDP-glucose; alpha-D-Galactose 1-phosphate; Chitin; ADP-glucose; CDP-glucose; UDP-D-galacturonate; D-Mannose 1-phosphate; N-Acetyl-D-mannosamine; alpha-D-Glucose 6-phosphate; Pectin; Chitosan; UDP-L-arabinose; GDP-D-mannuronate; alpha-D-Galactose; Ferricytochrome b5; Ferrocytochrome b5; L-Fucose; UDP-N-acetylmuramate; N-Acetyl-D-galactosamine; UDP-N-acetyl-D-mannosamine; CDP-4-dehydro-6-deoxy-D-glucose; GDP-4-dehydro-6-deoxy-D-mannose; UDP-apiose; Chitobiose; CDP-abequose; UDP-L-rhamnose; GDP-L-galactose; 1,4-beta-D-Xylan; Arabinan; N-Acetylmuramate; GDP-6-deoxy-D-talose; L-Fucose 1-phosphate; GDP-6-deoxy-D-mannose; N-Glycoloyl-neuraminate; CDP-3,6-dideoxy-D-glucose; CDP-3,6-dideoxy-D-mannose; CMP-N-glycoloylneuraminate; UDP-alpha-D-galactofuranose; beta-L-Arabinose 1-phosphate; 1-Phospho-alpha-D-galacturonate; UDP-4-dehydro-6-deoxy-D-glucose; N-Acetyl-D-mannosamine 6-phosphate; CDP-4-dehydro-3,6-dideoxy-D-glucose; N-Acetyl-alpha-D-glucosamine 1-phosphate; UDP-N-acetyl-2-amino-2-deoxy-D-glucuronate; UDP-2-acetamido-4-dehydro-2,6-dideoxyglucose; UDP-2-acetamido-4-amino-2,4,6-trideoxy-alpha-D-glucose; UDP-N-acetyl-3-(1-carboxyvinyl)-D-glucosamine; D-Glucuronate 1-phosphate; D-Glucosaminide; alpha-D-Glucosamine 1-phosphate; UDP-N-acetyl-D-mannosaminouronate; N-Acetylneuraminate 9-phosphate; D-Galactosamine 6-phosphate; UDP-6-sulfoquinovose; UDP-N-acetyl-D-galactosaminuronic acid; GDP-L-gulose; UDP-L-Ara4N; UDP-L-Ara4FN; UDP-L-Ara4O; Undecaprenyl phosphate alpha-L-Ara4FN; Undecaprenyl phosphate alpha-L-Ara4N; alpha-D-Arabinopyranose 1-phosphate; N-Acetylmuramic acid 6-phosphate; GDP-D-arabinopyranose; CDP-4-dehydro-3,6-dideoxy-D-glucose epimer; CDP-ascarylose; UDP-4-keto-rhamnose; N-Acetyl-alpha-D-galactosamine 1-phosphate; UDP-L-arabinofuranose; UDP-2,3-diacetamido-2,3-dideoxy-alpha-D-glucuronate; UDP-2,3-diacetamido-2,3-dideoxy-alpha-D-mannuronate; 1,6-Anhydro-N-acetyl-beta-muramate; UDP-2-acetamido-2,6-dideoxy-beta-L-arabino-hexos-4-ulose; UDP-4-amino-4,6-dideoxy-N-acetyl-beta-L-altrosamine; UDP-2,4-bis(acetamido)-2,4,6-trideoxy-beta-L-altropyranose; 2,4-Bis(acetamido)-2,4,6-trideoxy-beta-L-altropyranose; Pseudaminic acid; CMP-pseudaminic acid; UDP-N,N'-diacetylbacillosamine; UDP-2-acetamido-3-amino-2,3-dideoxy-alpha-D-glucuronate; UDP-2-acetamido-2-deoxy-alpha-D-ribo-hex-3-uluronate; N,N'-Diacetyllegionaminate; CMP-N,N'-diacetyllegionaminate; 2,4-Diacetamido-2,4,6-trideoxy-D-mannopyranose; GDP-4-amino-4,6-dideoxy-alpha-D-mannose; GDP-4-acetamido-4,6-dideoxy-alpha-D-mannose; 3-Deoxy-D-glycero-D-galacto-non-2-ulopyranosonate; N-Acetylmuramic acid alpha-1-phosphate; 3-Deoxy-D-glycero-D-galacto-non-2-ulopyranosonate 9-phosphate; CMP-3-deoxy-D-glycero-D-galacto-non-2-ulopyranosonate; alpha-D-Galactosamine 1-phosphate; UDP-N-acetyl-alpha-D-xylosamine

Modules complete in this genome:
* UDP-Glc biosynthesis, Glc => UDP-Glc (M00549)
* UDP-Gal biosynthesis, Gal => UDP-Gal (M00554)
* UDP-GlcNAc biosynthesis, prokaryotes, Fru-6P => UDP-GlcNAc (M00909)
* UDP-MurNAc biosynthesis, Fru-6P => UDP-MurNAc (M00995)
* UDP-GlcA/GalA biosynthesis, UDP-Glc => UDP-GlcA => UDP-GalA (M00999)
* GDP-Man biosynthesis, Fru-6P => GDP-Man (M01000)

Related pathways:
* Glycolysis / Gluconeogenesis; Pentose and glucuronate interconversions; Fructose and mannose metabolism; Galactose metabolism; Ascorbate and aldarate metabolism; Starch and sucrose metabolism; Polyketide sugar unit biosynthesis; Acarbose and validamycin biosynthesis; Lipopolysaccharide biosynthesis; Peptidoglycan biosynthesis
